Organism: Danio rerio

Receptors in cell-cell communication lists:
csf1ra: listed by CellChatDB; CSF signalling; secreted signaling; KEGG: mmu04060
csf1rb: listed by CellChatDB; CSF signalling; secreted signaling; KEGG: mmu04060
si:zfos-1069f5.1: listed by CellChatDB; CSF signalling; secreted signaling; KEGG: mmu04060

Ligand: csf1b